Cysteine Metabolism in Dokdonia donghaensis DSW 1
Subsystem of EMBL GEMs Dokdonia donghaensis DSW 1, a genome-scale metabolic model of Dokdonia donghaensis DSW 1. It holds 14 reactions and 20 genes.
The model file names no subsystems; reactions are grouped by the subsystem or pathway that their identifiers have in BiGG, VMH, KEGG or MetaCyc, so a group may be only a fragment of its pathway.

reaction | equation | compartment | EC | gene rule | PMID
Alanyl aminopeptidase (cys-gly) | Cys-Gly + H2O => L-Cysteine + Glycine | cytosol | 3.4.13.18 | WP_035327501.1 or WP_035328104.1 or WP_035328234.1 or WP_081964946.1 | -
Cysteine synthase  Thiosulfate | O-Acetyl-L-serine + Reduced thioredoxin + Thiosulfate <=> Acetate + L-Cysteine + H+ + Sulfite + Oxidized thioredoxin | cytosol | 2.5.1.47, 2.5.1.49, 4.2.99.8 | - | -
Cysteine Desulfhydrase | L-Cysteine + H2O => Hydrogen sulfide + Ammonium + Pyruvate | cytosol | 4.4.1.8 | WP_035325673.1 or WP_035326494.1 or WP_052111927.1 | -
Cysteine synthase | O-Acetyl-L-serine + Hydrogen sulfide => Acetate + L-Cysteine + H+ | cytosol | 2.5.1.65 | WP_035325679.1 or WP_035327702.1 | -
Cysteine desulfurase | L-Cysteine => L-Alanine + Sulfur | cytosol | - | WP_035328234.1 | -
Cysteine transaminase | 2-Oxoglutarate + L-Cysteine <=> L-Glutamate + Mercaptopyruvate | cytosol | 2.6.1.3 | WP_035325312.1 | -
Sulfite reductase  NADPH2 | 5 H+ + 3 Nicotinamide adenine dinucleotide phosphate - reduced + Sulfite => 3 H2O + Hydrogen sulfide + 3 Nicotinamide adenine dinucleotide phosphate | cytosol | 1.8.1.2 | - | -
Sulfate adenyltransferase | ATP + GTP + H2O + Sulfate => Adenosine 5'-phosphosulfate + GDP + Phosphate + Diphosphate | cytosol | 2.7.7.4 | WP_035325197.1 or (WP_035328440.1 and WP_052111991.1) | -
Adenylyl-sulfate kinase | Adenosine 5'-phosphosulfate + ATP => ADP + H+ + 3'-Phosphoadenylyl sulfate | cytosol | 2.7.1.25 | WP_035328025.1 or (WP_035328440.1 and WP_052111991.1) | -
Phosphoadenylyl-sulfate reductase (thioredoxin) | 3'-Phosphoadenylyl sulfate + Reduced thioredoxin => 2 H+ + Adenosine 3',5'-bisphosphate + Sulfite + Oxidized thioredoxin | cytosol | 1.8.4.8 | WP_035326672.1 or WP_035328438.1 | -
3',5'-bisphosphate nucleotidase | H2O + Adenosine 3',5'-bisphosphate => AMP + Phosphate | cytosol | 3.1.3.7 | WP_035324730.1 or WP_035325483.1 | -
Serine O-acetyltransferase | Acetyl-CoA + L-Serine <=> O-Acetyl-L-serine + Coenzyme A | cytosol | 2.3.1.30 | WP_035327705.1 or WP_035328067.1 | -
O-acetyl-L-serine sulfhydrylase | O-Acetyl-L-serine + Thiosulfate => Acetate + S-Sulfo-L-cysteine | cytosol | 2.5.1.47 | WP_035327702.1 | -
S-sulfo-L-cysteine sulfite lyase | 2 Reduced glutathione + S-Sulfo-L-cysteine => L-Cysteine + Oxidized glutathione + H+ + Sulfite | cytosol | - | - | -

Genes: WP_035328025.1, WP_035328440.1, WP_052111991.1, WP_035327501.1, WP_035328104.1, WP_035328234.1, WP_081964946.1, WP_035324730.1, WP_035325483.1, WP_035325673.1, WP_035326494.1, WP_052111927.1, WP_035325679.1, WP_035327702.1, WP_035325312.1, WP_035326672.1, WP_035328438.1, WP_035325197.1, WP_035327705.1, WP_035328067.1